Vitamin B6 metabolism - Phreatobacter cathodiphilus
KEGG pathway phr00750
Organism: Phreatobacter cathodiphilus (Prokaryotes > Bacteria > Alphaproteobacteria > Phreatobacter)
Derived from the reference map by orthology, which does not show that the pathway is active here.
Class: Metabolism > Metabolism of cofactors and vitamins

## Pyridoxal phosphate biosynthesis, erythrose-4P => pyridoxal-P (module M00124, partly present)
1) D-Erythrose 4-phosphate <=> 4-Phospho-D-erythronate. Reaction R01825. No gene is listed for this step.
2) 4-Phospho-D-erythronate <=> 2-Oxo-3-hydroxy-4-phosphobutanoate. Reaction R04210. No gene is listed for this step.
3) 2-Oxo-3-hydroxy-4-phosphobutanoate <=> O-Phospho-4-hydroxy-L-threonine. O-Phospho-4-hydroxy-L-threonine + 2-Oxoglutarate <=> 2-Oxo-3-hydroxy-4-phosphobutanoate + L-Glutamate (R05085, EC 2.6.1.52). Catalysed by phosphoserine aminotransferase: C6569_12255.
4) O-Phospho-4-hydroxy-L-threonine => 2-Amino-3-oxo-4-phosphonooxybutyrate. O-Phospho-4-hydroxy-L-threonine + NAD+ <=> 2-Amino-3-oxo-4-phosphonooxybutyrate + NADH + H+ (R05681, EC 1.1.1.262). Catalysed by 4-hydroxythreonine-4-phosphate dehydrogenase: C6569_05345.
5) 2-Amino-3-oxo-4-phosphonooxybutyrate => 3-Amino-2-oxopropyl phosphate. 2-Amino-3-oxo-4-phosphonooxybutyrate <=> 3-Amino-2-oxopropyl phosphate + CO2 (R07406, EC 1.1.1.262). Catalysed by 4-hydroxythreonine-4-phosphate dehydrogenase: C6569_05345.
6) 3-Amino-2-oxopropyl phosphate => Pyridoxine phosphate. 3-Amino-2-oxopropyl phosphate + 1-Deoxy-D-xylulose 5-phosphate <=> Pyridoxine phosphate + Orthophosphate + 2 H2O (R05838, EC 2.6.99.2). Catalysed by pyridoxine 5-phosphate synthase: C6569_01180.
7) Pyridoxine phosphate => Pyridoxal phosphate. Pyridoxine phosphate + Oxygen <=> Hydrogen peroxide + Pyridoxal phosphate (R00278, EC 1.4.3.5). Catalysed by pyridoxamine 5'-phosphate oxidase: pdxH (C6569_18450).

## Further reactions
  O-Phospho-4-hydroxy-L-threonine => 4-Hydroxy-L-threonine. O-Phospho-4-hydroxy-L-threonine + H2O <=> 4-Hydroxy-L-threonine + Orthophosphate (R05086, EC 4.2.3.1). Catalysed by threonine synthase: C6569_01730.
  Pyridoxal => Pyridoxal phosphate. ATP + Pyridoxal <=> ADP + Pyridoxal phosphate (R00174, EC 2.7.1.35). Catalysed by pyridoxine kinase: C6569_01155.
  Pyridoxine <=> Pyridoxal. Pyridoxine + Oxygen <=> Pyridoxal + Hydrogen peroxide (R01711, EC 1.4.3.5). Catalysed by pyridoxamine 5'-phosphate oxidase: pdxH.
  Pyridoxine => Pyridoxine phosphate. ATP + Pyridoxine <=> ADP + Pyridoxine phosphate (R01909, EC 2.7.1.35). Catalysed by pyridoxine kinase: C6569_01155.
  Pyridoxamine phosphate => Pyridoxal phosphate. Pyridoxamine phosphate + H2O + Oxygen <=> Pyridoxal phosphate + Ammonia + Hydrogen peroxide (R00277, EC 1.4.3.5). Catalysed by pyridoxamine 5'-phosphate oxidase: pdxH.
  Pyridoxamine <=> Pyridoxal. Pyridoxamine + H2O + Oxygen <=> Pyridoxal + Ammonia + Hydrogen peroxide (R01710, EC 1.4.3.5). Catalysed by pyridoxamine 5'-phosphate oxidase: pdxH.
  Pyridoxamine => Pyridoxamine phosphate. ATP + Pyridoxamine <=> ADP + Pyridoxamine phosphate (R02493, EC 2.7.1.35). Catalysed by pyridoxine kinase: C6569_01155.
